A KEGG organism pathway
Organism: Candidatus Blochmanniella chromaiodes (Prokaryotes > Bacteria > Enterobacteria > Blochmanniella)
Genes are placed on KEGG's reference pathway by orthology. The organism may not use every step.

Reaction sequence 1 (genes listed for only part of it)
1) L-Aspartate => 4-Phospho-L-aspartate. ATP + L-Aspartate <=> ADP + 4-Phospho-L-aspartate (R00480, EC 2.7.2.4). Catalysed by bifunctional aspartokinase / homoserine dehydrogenase 1: thrA (BCHRO640_116).
2) 4-Phospho-L-aspartate => L-Aspartate 4-semialdehyde. L-Aspartate 4-semialdehyde + Orthophosphate + NADP+ <=> 4-Phospho-L-aspartate + NADPH + H+ (R02291, EC 1.2.1.11). Catalysed by aspartate-semialdehyde dehydrogenase: asd (BCHRO640_611).
3) L-Aspartate 4-semialdehyde => (2S,4S)-4-Hydroxy-2,3,4,5-tetrahydrodipicolinate. L-Aspartate 4-semialdehyde + Pyruvate <=> (2S,4S)-4-Hydroxy-2,3,4,5-tetrahydrodipicolinate + H2O (R10147, EC 4.3.3.7). Catalysed by 4-hydroxy-tetrahydrodipicolinate synthase: dapA (BCHRO640_551).
4) (2S,4S)-4-Hydroxy-2,3,4,5-tetrahydrodipicolinate => 2,3,4,5-Tetrahydrodipicolinate. 2,3,4,5-Tetrahydrodipicolinate + NAD+ + H2O <=> (2S,4S)-4-Hydroxy-2,3,4,5-tetrahydrodipicolinate + NADH + H+ (R04198, EC 1.17.1.8). Catalysed by 4-hydroxy-tetrahydrodipicolinate reductase: dapB (BCHRO640_126). Alternatively: 2,3,4,5-Tetrahydrodipicolinate + NADP+ + H2O <=> (2S,4S)-4-Hydroxy-2,3,4,5-tetrahydrodipicolinate + NADPH + H+ (R04199, EC 1.17.1.8). Catalysed by 4-hydroxy-tetrahydrodipicolinate reductase: dapB.
5) 2,3,4,5-Tetrahydrodipicolinate => N-Succinyl-2-L-amino-6-oxoheptanedioate. Succinyl-CoA + 2,3,4,5-Tetrahydrodipicolinate + H2O <=> CoA + N-Succinyl-2-L-amino-6-oxoheptanedioate (R04365, EC 2.3.1.117). Catalysed by 2,3,4,5-tetrahydropyridine-2,6-dicarboxylate N-succinyltransferase: dapD (BCHRO640_284).
6) N-Succinyl-2-L-amino-6-oxoheptanedioate <=> N-Succinyl-LL-2,6-diaminoheptanedioate. Reaction R04475. No gene is listed for this step.
7) N-Succinyl-LL-2,6-diaminoheptanedioate => LL-2,6-Diaminoheptanedioate. N-Succinyl-LL-2,6-diaminoheptanedioate + H2O <=> Succinate + LL-2,6-Diaminoheptanedioate (R02734, EC 3.5.1.18). Catalysed by succinyl-diaminopimelate desuccinylase: dapE (BCHRO640_549).
8) LL-2,6-Diaminoheptanedioate <=> meso-2,6-Diaminoheptanedioate (R02735, EC 5.1.1.7). Catalysed by diaminopimelate epimerase: dapF (BCHRO640_620).
9) meso-2,6-Diaminoheptanedioate => L-Lysine. meso-2,6-Diaminoheptanedioate <=> L-Lysine + CO2 (R00451, EC 4.1.1.20). Catalysed by diaminopimelate decarboxylase: lysA (BCHRO640_278).

Further reactions
- meso-2,6-Diaminoheptanedioate => UDP-N-acetylmuramoyl-L-alanyl-gamma-D-glutamyl-meso-2,6-diaminopimelate. ATP + UDP-N-acetylmuramoyl-L-alanyl-D-glutamate + meso-2,6-Diaminoheptanedioate <=> ADP + Orthophosphate + UDP-N-acetylmuramoyl-L-alanyl-gamma-D-glutamyl-meso-2,6-diaminopimelate (R02788, EC 6.3.2.13). Catalysed by UDP-N-acetylmuramoyl-L-alanyl-D-glutamate--2,6-diaminopimelate ligase: murE (BCHRO640_142).
- UDP-N-acetylmuramoyl-L-alanyl-gamma-D-glutamyl-meso-2,6-diaminopimelate => UDP-N-acetylmuramoyl-L-alanyl-D-glutamyl-6-carboxy-L-lysyl-D-alanyl-D-alanine. ATP + UDP-N-acetylmuramoyl-L-alanyl-gamma-D-glutamyl-meso-2,6-diaminopimelate + D-Alanyl-D-alanine <=> ADP + Orthophosphate + UDP-N-acetylmuramoyl-L-alanyl-D-glutamyl-6-carboxy-L-lysyl-D-alanyl-D-alanine (R04617, EC 6.3.2.10). Catalysed by UDP-N-acetylmuramoyl-tripeptide--D-alanyl-D-alanine ligase: murF (BCHRO640_143).
- L-Homoserine <=> L-Aspartate 4-semialdehyde. L-Homoserine + NAD+ <=> L-Aspartate 4-semialdehyde + NADH + H+ (R01773, EC 1.1.1.3). Catalysed by bifunctional aspartokinase / homoserine dehydrogenase 1: thrA.
- L-Homoserine <=> L-Aspartate 4-semialdehyde. L-Homoserine + NADP+ <=> L-Aspartate 4-semialdehyde + NADPH + H+ (R01775, EC 1.1.1.3). Catalysed by bifunctional aspartokinase / homoserine dehydrogenase 1: thrA.

The pathway described above: Lysine biosynthesis - Candidatus Blochmanniella chromaiodes
KEGG pathway bchr00300
Class: Metabolism > Amino acid metabolism
